SYNE1
Organism: Homo sapiens
Evidence: text mining, prediction, high-throughput screens or automatic expansion of pathway diagrams; not curated as such by hand
Identifier: Q8NF91
Protein name: Nesprin-1

Text-mined or predicted regulation:
- AR (Androgen receptor) regulates transcription of SYNE1 [HTRIdb, ReMap, DoRothEA confidence D; PMID 20610535]
- STAT1 (Signal transducer and activator of transcription 1-alpha/beta) regulates transcription of SYNE1 [PAZAR, DoRothEA confidence D; PMID 17558387]
- Transcription factors without a cited paper, each regulates transcription of SYNE1: AHR, ARID3A, ARNT, ASCL1, ATF3, BATF, CDX2, CREB1, CUX1, EOMES, FOS, FOSL2, FOXO1, GABPA, GTF2B, HIF1A, HNF4G, HOXB13, JUN, MAFF, MAFG, MITF, MXI1, MYOD1, NCOA2, NCOA3, NFIC, ONECUT1, PAX8, POU2F2, PPARG, RELA, RELB, RUNX2, SETDB1, SMAD1, SMAD4, SOX11, SOX13, TBX21, TCF7, ZNF143, ZNF175, ZNF384, ZNF750, ZNF92 [ReMap, DoRothEA confidence D]; CEBPA [JASPAR, PAZAR, ReMap, DoRothEA confidence B]; CEBPB, GATA6, PDX1, POU5F1, SIX2, SOX2 [HOCOMOCO, ReMap, DoRothEA confidence C]; CTCF, GATA2, GATA3, HNF4A, SPI1, TAL1, TFAP2C [PAZAR, ReMap, DoRothEA confidence B]; E2F1, ETS1 [PAZAR, DoRothEA confidence D]; ESR1, MAFK, NR3C1, PGR, STAT5B [ARACNe-GTEx, ReMap, DoRothEA confidence C]; FOXA1 [HOCOMOCO, PAZAR, ReMap, DoRothEA confidence B]; FOXA2, MEF2B, TP63 [HOCOMOCO, JASPAR, ReMap, DoRothEA confidence C]; MAFB, MYBL2, OTX2, POU4F2, RUNX3 [JASPAR, ReMap, DoRothEA confidence C]; MEF2A [ARACNe-GTEx, HOCOMOCO, JASPAR, ReMap, DoRothEA confidence B]; TP53 [HOCOMOCO, JASPAR, PAZAR, ReMap, DoRothEA confidence B]; YY1 [ENCODE-distal, ReMap, DoRothEA confidence D]